UMP biosynthesis via de novo pathway in Eremococcus coleocola ACS-139-V-Col8

Class: Pyrimidine metabolism. Proteins placed by automatic annotation (unreviewed entries).

Sub-pathway: UMP from orotate
Step 1 of 2: orotate phosphoribosyltransferase (EC 2.4.2.10). Genes: pyrE (HMPREF9257_0687, E4KQX7)
  orotidine 5'-phosphate + diphosphate = orotate + 5-phospho-alpha-D-ribose 1-diphosphate [RHEA:10380]
Step 2 of 2: orotidine-5'-phosphate decarboxylase (EC 4.1.1.23). Genes: pyrF (HMPREF9257_0686, E4KQX6)
  orotidine 5'-phosphate + H(+) = UMP + CO2 [RHEA:11596]
